Organism: Streptomyces nitrosporeus. Proteins placed by automatic annotation (unreviewed entries).

Member: galactokinase (EC 2.7.1.6). Genes: galK (CP967_20395, A0A5J6FGC5)
  alpha-D-galactose + ATP = alpha-D-galactose 1-phosphate + ADP + H(+) [RHEA:13553]
Member: UDP-glucose--hexose-1-phosphate uridylyltransferase (EC 2.7.7.12). Genes: galT (CP967_20385, A0A5J6FCB4)
  alpha-D-galactose 1-phosphate + UDP-alpha-D-glucose = alpha-D-glucose 1-phosphate + UDP-alpha-D-galactose [RHEA:13989]
Member: UDP-glucose 4-epimerase (EC 5.1.3.2). Genes: galE (CP967_20390, A0A5J6FC14), galE (CP967_02285, A0A5J6FN22)
  UDP-alpha-D-glucose = UDP-alpha-D-galactose [RHEA:22168]

Pathway: galactose metabolism (carbohydrate metabolism) in Streptomyces nitrosporeus.
